Glycogen biosynthesis in Tetraodon nigroviridis

Class: Glycan biosynthesis. Proteins placed by automatic annotation (unreviewed entries).

Member: glycogen(starch) synthase (EC 2.4.1.11). Genes: ENSTNIG00000007240.1 (H3CP60), ENSTNIG00000011627.1 (H3D241)
  [(1->4)-alpha-D-glucosyl](n) + UDP-alpha-D-glucose = [(1->4)-alpha-D-glucosyl](n+1) + UDP + H(+) [RHEA:18549]
Member: UTP--glucose-1-phosphate uridylyltransferase (EC 2.7.7.9). Genes: ENSTNIG00000009835.1 (H3BYT3), ENSTNIG00000002732.1 (H3CAM0), ENSTNIG00000009837.1 (H3CWU2)
  alpha-D-glucose 1-phosphate + UTP + H(+) = UDP-alpha-D-glucose + diphosphate [RHEA:19889]
